Protoporphyrin-IX biosynthesis in Prauserella muralis

Class: Porphyrin-containing compound metabolism. Proteins placed by automatic annotation (unreviewed entries).

Sub-pathway: 5-aminolevulinate from L-glutamyl-tRNA(Glu)
Step 1 of 2: glutamyl-tRNA reductase (EC 1.2.1.70). Genes: hemA (BAY60_06790, A0A2V4B9Q7)
  (S)-4-amino-5-oxopentanoate + tRNA(Glu) + NADP(+) = L-glutamyl-tRNA(Glu) + NADPH + H(+) [RHEA:12344]
Step 2 of 2: glutamate-1-semialdehyde 2,1-aminomutase (EC 5.4.3.8). Genes: hemL (BAY60_06840, A0A2V4BA65)
  (S)-4-amino-5-oxopentanoate = 5-aminolevulinate [RHEA:14265]

Sub-pathway: coproporphyrinogen-III from 5-aminolevulinate
Step 1 of 4: porphobilinogen synthase (EC 4.2.1.24). Genes: BAY60_06820 (A0A2V4BQ79)
  2 5-aminolevulinate = porphobilinogen + 2 H2O + H(+) [RHEA:24064]
Step 4 of 4: uroporphyrinogen decarboxylase (EC 4.1.1.37). Genes: hemE (BAY60_17845, A0A2V4B1P5)
  uroporphyrinogen III + 4 H(+) = coproporphyrinogen III + 4 CO2 [RHEA:19865]
